Phospholipid metabolism in Microscilla marina ATCC 23134

Class: Lipid metabolism. Proteins placed by automatic annotation (unreviewed entries).

Member: acyl phosphate:glycerol-3-phosphate acyltransferase (EC 2.3.1.275). Genes: plsY (M23134_08243, A1ZHE5)
  an acyl phosphate + sn-glycerol 3-phosphate = a 1-acyl-sn-glycero-3-phosphate + phosphate [RHEA:34075]
Member: phosphate acyltransferase (EC 2.3.1.274). Genes: plsX (M23134_03487, A1ZN45)
  a fatty acyl-[ACP] + phosphate = an acyl phosphate + holo-[ACP] [RHEA:42292]
